DTTP biosynthesis in Corynebacterium lizhenjunii

Class: Pyrimidine metabolism. Proteins placed by automatic annotation (unreviewed entries).

Member: thymidylate synthase (EC 2.1.1.45). Genes: thyA (G7Y31_03485, A0A7T0PCI7)
  dUMP + (6R)-5,10-methylene-5,6,7,8-tetrahydrofolate = 7,8-dihydrofolate + dTMP [RHEA:12104]
Member: thymidylate synthase (FAD) (EC 2.1.1.148). Genes: thyX (G7Y31_07305, A0A7T0KCR6)
  dUMP + (6R)-5,10-methylene-5,6,7,8-tetrahydrofolate + NADPH + H(+) = dTMP + (6S)-5,6,7,8-tetrahydrofolate + NADP(+) [RHEA:29043]
